Organism: Mus musculus
Source: Rat Genome Database disease ontology annotations
Evidence codes: ISO sequence orthology

Genes annotated directly (9):
- Tnfsf8 (tumor necrosis factor (ligand) superfamily, member 8): ISO from CTD PMID:9111512
- Rb1 (RB transcriptional corepressor 1): ISO PMID:12754735
- Afp (alpha fetoprotein): ISO PMID:68943
- Ccna2 (cyclin A2): ISO PMID:14696091
- Tnfrsf8 (tumor necrosis factor receptor superfamily, member 8): ISO from CTD PMID:9111512
- Pou5f1 (POU domain, class 5, transcription factor 1): ISO PMID:17549357; ISO PMID:18045648
- Chek2 (checkpoint kinase 2): ISO PMID:11593395
- Fgf8 (fibroblast growth factor 8): ISO PMID:11764380
- Inha (inhibin alpha): ISO PMID:11720904

Further genes annotated to more specific terms (27):
Braf, Setd2, Ctnnb1, Rras2, Slc67a1, Fgfr1, Yap1, Fbxw7, Lrp1b, Arid1a, Fgfr4, Bcor, Ptpn11, Nf1, Pik3ca, Ep300, Bub1b, Dmd, Ptch1, Myod1, Acvr1, Map2k1, Trp53, Dicer1, Nras,
Notch1, Cdkn2a

Disease: embryonal carcinoma
An embryonal cancer that is a type of germ cell tumour that is located in the ovaries or located in the testes.
Identifier: DOID:3308
Synonyms: embryonal carcinomas; primary extragonadal embryonal carcinoma
Parent terms: is a carcinoma; is a embryonal cancer
Child terms with annotated genes: embryonal rhabdomyosarcoma (27)
